Central Metabolism in Streptomyces alboflavus MDJK44
Subsystem of EMBL GEMs Streptomyces alboflavus MDJK44, a genome-scale metabolic model of Streptomyces alboflavus MDJK44. It holds 5 reactions and 8 genes.
The model file names no subsystems; reactions are grouped by the subsystem or pathway that their identifiers have in BiGG, VMH, KEGG or MetaCyc, so a group may be only a fragment of its pathway.

1. Glycerol-3-phosphate dehydrogenase (FAD) (G3PD), EC 1.1.99.5
   FAD + Glycerol 3-phosphate → Dihydroxyacetone phosphate + FADH2  (cytosol)
   Genes: WP_087883390.1

2. Gamma-hydroxybutyrate dehydrogenase (NADPH) (GHBDHy), EC 1.1.1.-, 1.1.1.
   H+ + NADPH + Succinic semialdehyde ⇌ Gamma-hydroxybutyrate + NADP+  (cytosol)
   Genes: WP_087883179.1

3. Isobutyryl-CoA mutase (IBTMr), EC 5.4.99.13
   Butanoyl-CoA ⇌ Isobutyryl-CoA  (cytosol)
   Genes: icmB [WP_030361455_1] and WP_087885873.1

4. Inositol 2-dehydrogenase (INS2D), EC 1.1.1.18
   Myo-Inositol + NAD+ → H+ + NADH + 2-Inosose  (cytosol)
   Genes: WP_087882753.1 or WP_087886370.1 or WP_087886642.1

5. Pyruvate,phosphate dikinase. (PPDK), EC 2.7.9.1
   ATP + Phosphate + Pyruvate → AMP + H+ + Phosphoenolpyruvate + Diphosphate  (cytosol)
   Genes: WP_087884013.1